Pathway: Glycolysis / Gluconeogenesis - Plasmodium adleri
KEGG pathway plag00010
Organism: Plasmodium adleri (Eukaryotes > Protists > Alveolates > Apicomplexans)
Genes are placed on KEGG's reference pathway by orthology. The organism may not use every step.
Class: Metabolism > Carbohydrate metabolism

Glycolysis is the process of converting glucose into pyruvate and generating small amounts of ATP (energy) and NADH (reducing power). It is a central pathway that produces important precursor metabolites: six-carbon compounds of glucose-6P and fructose-6P and three-carbon compounds of glycerone-P, glyceraldehyde-3P, glycerate-3P, phosphoenolpyruvate, and pyruvate. Acetyl-CoA, another important precursor metabolite, is produced by oxidative decarboxylation of pyruvate. When the enzyme genes of this pathway are examined in completely sequenced genomes, the reaction steps of three-carbon compounds from glycerone-P to pyruvate form a conserved core module, which is found in almost all organisms and which sometimes contains operon structures in bacterial genomes. Gluconeogenesis is a synthesis pathway of glucose from noncarbohydrate precursors. It is essentially a reversal of glycolysis with minor variations of alternative paths.

Glycolysis (Embden-Meyerhof pathway), glucose => pyruvate (module M00001, complete in this genome)
Step 1: alpha-D-Glucose => alpha-D-Glucose 6-phosphate. ATP + alpha-D-Glucose <=> ADP + alpha-D-Glucose 6-phosphate (R01786, EC 2.7.1.1). Catalysed by hexokinase: PADL01_0622100 (39740855).
Step 2: alpha-D-Glucose 6-phosphate <=> D-Fructose 6-phosphate (R13199, EC 5.3.1.9). Catalysed by glucose-6-phosphate isomerase: PADL01_1436000 (39744298).
Step 3: D-Fructose 6-phosphate => D-Fructose 1,6-bisphosphate. ATP + D-Fructose 6-phosphate <=> ADP + D-Fructose 1,6-bisphosphate (R00756, EC 2.7.1.11). Catalysed by 6-phosphofructokinase: PADL01_0914500 (39741675).
Step 4: D-Fructose 1,6-bisphosphate <=> Glycerone phosphate + D-Glyceraldehyde 3-phosphate (R01068, EC 4.1.2.13). Catalysed by fructose-bisphosphate aldolase, class I: PADL01_1444800 (39744385).
Step 5: Glycerone phosphate <=> D-Glyceraldehyde 3-phosphate. D-Glyceraldehyde 3-phosphate <=> Glycerone phosphate (R01015, EC 5.3.1.1). Catalysed by triosephosphate isomerase (TIM): PADL01_0317700 (39740035), PADL01_1439900 (39744337).
Step 6: D-Glyceraldehyde 3-phosphate <=> 3-Phospho-D-glyceroyl phosphate. D-Glyceraldehyde 3-phosphate + Orthophosphate + NAD+ <=> 3-Phospho-D-glyceroyl phosphate + NADH + H+ (R01061, EC 1.2.1.12). Catalysed by glyceraldehyde 3-phosphate dehydrogenase (phosphorylating): PADL01_1462800 (39744565).
Step 7: 3-Phospho-D-glyceroyl phosphate <=> 3-Phospho-D-glycerate. ATP + 3-Phospho-D-glycerate <=> ADP + 3-Phospho-D-glyceroyl phosphate (R01512, EC 2.7.2.3). Catalysed by phosphoglycerate kinase: PADL01_0921500 (39741745).
Step 8: 3-Phospho-D-glycerate <=> 2-Phospho-D-glycerate. 2-Phospho-D-glycerate <=> 3-Phospho-D-glycerate (R01518, EC 5.4.2.11). Catalysed by 2,3-bisphosphoglycerate-dependent phosphoglycerate mutase: PADL01_1118200 (39742428).
Step 9: 2-Phospho-D-glycerate <=> Phosphoenolpyruvate. 2-Phospho-D-glycerate <=> Phosphoenolpyruvate + H2O (R00658, EC 4.2.1.11). Catalysed by enolase 1/2/3: PADL01_1014300 (39742022).
Step 10: Phosphoenolpyruvate => Pyruvate. ATP + Pyruvate <=> ADP + Phosphoenolpyruvate (R00200, EC 2.7.1.40). Catalysed by pyruvate kinase: PADL01_0625000 (39740884), PADL01_1035700 (39742235).

Pyruvate oxidation, pyruvate => acetyl-CoA (module M00307, complete in this genome)
Step 1: Pyruvate + Thiamin diphosphate => 2-(alpha-Hydroxyethyl)thiamine diphosphate. Pyruvate + Thiamin diphosphate <=> 2-(alpha-Hydroxyethyl)thiamine diphosphate + CO2 (R00014, EC 1.2.4.1). Catalysed by pyruvate dehydrogenase E1 component subunit alpha: PADL01_1122700 (39742472); pyruvate dehydrogenase E1 component subunit beta: PADL01_1446400 (39744401).
Step 2: 2-(alpha-Hydroxyethyl)thiamine diphosphate + Enzyme N6-(lipoyl)lysine <=> [Dihydrolipoyllysine-residue acetyltransferase] S-acetyldihydrolipoyllysine + Thiamin diphosphate (R03270, EC 1.2.4.1). Catalysed by pyruvate dehydrogenase E1 component subunit alpha: PADL01_1122700; pyruvate dehydrogenase E1 component subunit beta: PADL01_1446400.
Step 3: [Dihydrolipoyllysine-residue acetyltransferase] S-acetyldihydrolipoyllysine <=> Acetyl-CoA + Enzyme N6-(dihydrolipoyl)lysine. Acetyl-CoA + Enzyme N6-(dihydrolipoyl)lysine <=> CoA + [Dihydrolipoyllysine-residue acetyltransferase] S-acetyldihydrolipoyllysine (R02569, EC 2.3.1.12). Catalysed by pyruvate dehydrogenase E2 component (dihydrolipoyllysine-residue acetyltransferase): PADL01_1019200 (39742071).
Alternative to steps 1-3: Pyruvate => Acetyl-CoA. Pyruvate + CoA + NAD+ <=> Acetyl-CoA + CO2 + NADH + H+ (R00209, EC 1.2.1.104). Catalysed by pyruvate dehydrogenase E1 component subunit alpha: PADL01_1122700; pyruvate dehydrogenase E1 component subunit beta: PADL01_1446400; dihydrolipoyl dehydrogenase: PADL01_0815100 (39741372), PADL01_1232900 (39743037); pyruvate dehydrogenase E2 component (dihydrolipoyllysine-residue acetyltransferase): PADL01_1019200.
Step 4: Enzyme N6-(dihydrolipoyl)lysine <=> Enzyme N6-(lipoyl)lysine. Enzyme N6-(dihydrolipoyl)lysine + NAD+ <=> Enzyme N6-(lipoyl)lysine + NADH + H+ (R07618, EC 1.8.1.4). Catalysed by dihydrolipoyl dehydrogenase: PADL01_0815100, PADL01_1232900.

Further reactions
Oxaloacetate => Phosphoenolpyruvate. ATP + Oxaloacetate <=> ADP + Phosphoenolpyruvate + CO2 (R00341, EC 4.1.1.49). Catalysed by phosphoenolpyruvate carboxykinase (ATP): PADL01_1341900 (39743665).
beta-D-Glucose => beta-D-Glucose 6-phosphate. ATP + beta-D-Glucose <=> ADP + beta-D-Glucose 6-phosphate (R01600, EC 2.7.1.1). Catalysed by hexokinase: PADL01_0622100.
alpha-D-Glucose 6-phosphate <=> beta-D-Glucose 6-phosphate (R02739, EC 5.3.1.9). Catalysed by glucose-6-phosphate isomerase: PADL01_1436000.
alpha-D-Glucose 6-phosphate <=> beta-D-Fructose 6-phosphate (R02740, EC 5.3.1.9). Catalysed by glucose-6-phosphate isomerase: PADL01_1436000.
Acetate => Acetyl-CoA. ATP + Acetate + CoA <=> AMP + Diphosphate + Acetyl-CoA (R00235, EC 6.2.1.1). Catalysed by acetyl-CoA synthetase: PADL01_0626000 (39740894).
D-Glucose 1-phosphate <=> alpha-D-Glucose 6-phosphate (R00959, EC 5.4.2.2). Catalysed by phosphoglucomutase: PADL01_1010900 (39741988).

Modules complete in this genome
Glycolysis, core module involving three-carbon compounds (M00002)
Glycolysis (Embden-Meyerhof pathway), glucose => pyruvate (M00001)
Pyruvate oxidation, pyruvate => acetyl-CoA (M00307)
